# Styrene degradation - Thermincola carboxydiphila
KEGG pathway tjr00643
Organism: Thermincola carboxydiphila (Prokaryotes > Bacteria > Clostridia > Thermincola)
Genes are placed on KEGG's reference pathway by orthology. The organism may not use every step.
Class: Metabolism > Xenobiotics biodegradation and metabolism

## Reactions
- Acrylamide => Acrylic acid. Acrylic acid + Ammonia <=> Acrylamide + H2O (R05551, EC 3.5.1.4). Catalysed by amidase: TherJR_1099.
- 2-Phenylacetamide => Phenylacetic acid. 2-Phenylacetamide + H2O <=> Phenylacetic acid + Ammonia (R02540, EC 3.5.1.4). Catalysed by amidase: TherJR_1099.
